EMBL GEMs Neokomagataea thailandica NBRC 106555: Pentose phosphate pathway
Organism: Neokomagataea thailandica NBRC 106555
12 reactions and 10 genes.
The model file names no subsystems; reactions are grouped by the subsystem or pathway that their identifiers have in BiGG, VMH, KEGG or MetaCyc, so a group may be only a fragment of its pathway.

1. Sedoheptulose 1,7-bisphosphate D-glyceraldehyde-3-phosphate-lyase (FBA3), EC 4.1.2.13
   Sedoheptulose 1,7-bisphosphate ⇌ Dihydroxyacetone phosphate + D-Erythrose 4-phosphate  (cytosol)
   Genes: WP_068168237.1

2. Transaldolase (TALA), EC 2.2.1.2
   Glyceraldehyde 3-phosphate + Sedoheptulose 7-phosphate ⇌ D-Erythrose 4-phosphate + D-Fructose 6-phosphate  (cytosol)
   Genes: WP_068171357.1

3. Transketolase (TKT2), EC 2.2.1.1
   D-Erythrose 4-phosphate + D-Xylulose 5-phosphate ⇌ D-Fructose 6-phosphate + Glyceraldehyde 3-phosphate  (cytosol)
   Genes: WP_068171354.1

4. Transketolase (TKT1), EC 2.2.1.1
   Alpha-D-Ribose 5-phosphate + D-Xylulose 5-phosphate ⇌ Glyceraldehyde 3-phosphate + Sedoheptulose 7-phosphate  (cytosol)
   Genes: WP_068171354.1

5. Glucose 6-phosphate dehydrogenase (G6PDH2r), EC 1.1.1.49
   D-Glucose 6-phosphate + Nicotinamide adenine dinucleotide phosphate ⇌ 6-phospho-D-glucono-1,5-lactone + H+ + Nicotinamide adenine dinucleotide phosphate - reduced  (cytosol)
   Genes: WP_068168879.1

6. 6-phosphogluconolactonase (PGL), EC 3.1.1.31
   6-phospho-D-glucono-1,5-lactone + H2O → 6-Phospho-D-gluconate + H+  (cytosol)
   Genes: WP_068170803.1 or WP_068173478.1

7. 6-phosphogluconate dehydratase (EDD), EC 4.2.1.12
   6-Phospho-D-gluconate → 2-Dehydro-3-deoxy-D-gluconate 6-phosphate + H2O  (cytosol)
   Genes: WP_068167808.1

8. 2-dehydro-3-deoxy-phosphogluconate aldolase (EDA), EC 4.1.2.55
   2-Dehydro-3-deoxy-D-gluconate 6-phosphate → Glyceraldehyde 3-phosphate + Pyruvate  (cytosol)
   Genes: WP_068168138.1

9. Glucose 6 phosphate isomerase (G6PI), EC 5.3.1.9
   D-Glucose 6-phosphate ⇌ Beta D glucose 6 phosphate  (cytosol)

10. Beta-D-Glucose-6-phosphate NADP+ 1-oxoreductase (G6PBDH), EC 1.1.1.49
   Nicotinamide adenine dinucleotide phosphate + Beta D glucose 6 phosphate → 6-phospho-D-glucono-1,5-lactone + H+ + Nicotinamide adenine dinucleotide phosphate - reduced  (cytosol)
   Genes: WP_068168879.1

11. Ribose-5-phosphate isomerase (RPI), EC 5.3.1.6
   Alpha-D-Ribose 5-phosphate ⇌ D-Ribulose 5-phosphate  (cytosol)
   Genes: WP_068173472.1

12. Ribulose 5-phosphate 3-epimerase (RPE), EC 5.1.3.1
   D-Ribulose 5-phosphate ⇌ D-Xylulose 5-phosphate  (cytosol)
   Genes: WP_068167853.1